Chromatin organisation > DNA methylation > ROS1-mediated DNA demethylation > ROS1-recruitment complex
Lactuca sativa, MapMan bin assignment (PLAZA 5.0)

Identifier: 12.5.3.2
Parent bin: Chromatin organisation > DNA methylation > ROS1-mediated DNA demethylation
Child terms with annotated genes: Chromatin organisation > DNA methylation > ROS1-mediated DNA demethylation > ROS1-recruitment complex > methylation reader component MBD7 (2); Chromatin organisation > DNA methylation > ROS1-mediated DNA demethylation > ROS1-recruitment complex > component IDM1 (3); Chromatin organisation > DNA methylation > ROS1-mediated DNA demethylation > ROS1-recruitment complex > component IDM2/IDM3 (1); Chromatin organisation > DNA methylation > ROS1-mediated DNA demethylation > ROS1-recruitment complex > transposon-derived factor HDP1 (1); Chromatin organisation > DNA methylation > ROS1-mediated DNA demethylation > ROS1-recruitment complex > transposon-derived factor HDP2 (2)

Chromatin organisation > DNA methylation > ROS1-mediated DNA demethylation > ROS1-recruitment complex > methylation reader component MBD7 (2):
Lsat_1_v5_gn_9_22140, Lsat_1_v5_gn_5_167360

Chromatin organisation > DNA methylation > ROS1-mediated DNA demethylation > ROS1-recruitment complex > component IDM1 (3):
Lsat_1_v5_gn_9_99421, Lsat_1_v5_gn_5_127360, Lsat_1_v5_gn_7_103320

Chromatin organisation > DNA methylation > ROS1-mediated DNA demethylation > ROS1-recruitment complex > component IDM2/IDM3 (1):
Lsat_1_v5_gn_2_64261

Chromatin organisation > DNA methylation > ROS1-mediated DNA demethylation > ROS1-recruitment complex > transposon-derived factor HDP1 (1):
- Lsat_1_v5_gn_2_112761

Chromatin organisation > DNA methylation > ROS1-mediated DNA demethylation > ROS1-recruitment complex > transposon-derived factor HDP2 (2):
Lsat_1_v5_gn_3_68681, Lsat_1_v5_gn_5_56401
